Organism: Polaribacter reichenbachii. Proteins placed by automatic annotation (unreviewed entries).

Sub-pathway: D-glyceraldehyde 3-phosphate and beta-D-fructose 6-phosphate from D-ribose 5-phosphate and D-xylulose 5-phosphate (non-oxidative stage)
Step 2 of 3: transaldolase (EC 2.2.1.2). Genes: tal (LPB301_16740, A0A1B8TPZ5)
  D-sedoheptulose 7-phosphate + D-glyceraldehyde 3-phosphate = D-erythrose 4-phosphate + beta-D-fructose 6-phosphate [RHEA:17053]

Sub-pathway: D-ribulose 5-phosphate from D-glucose 6-phosphate (oxidative stage)
Step 3 of 3: phosphogluconate dehydrogenase (NADP(+)-dependent, decarboxylating) (EC 1.1.1.44). Genes: LPB301_09085 (A0A1B8U066)
  6-phospho-D-gluconate + NADP(+) = D-ribulose 5-phosphate + CO2 + NADPH [RHEA:10116]

Pathway: pentose phosphate pathway (carbohydrate degradation) in Polaribacter reichenbachii.
